MapMan bin: Chromatin organisation > post-translational histone modification > PRC1 bifunctional histone ubiquitination and methylation reader complex > associated factors > regulatory protein (VAL)
Species: Cenchrus purpureus
Database: MapMan bin assignment (PLAZA 5.0)
Identifier: 12.3.6.2.3
Parent bin: Chromatin organisation > post-translational histone modification > PRC1 bifunctional histone ubiquitination and methylation reader complex > associated factors

Genes assigned to this bin (4):
- GWHGAORA049968
- GWHGAORA049144
- GWHGAORA005919
- GWHGAORA006636
